# Biotin metabolism - Bacillus bombysepticus
KEGG pathway bby00780
Organism: Bacillus bombysepticus (Prokaryotes > Bacteria > Bacilli > Bacillus)
Projected from a reference pathway through KEGG orthologs, so not all of it need apply to this organism.
Class: Metabolism > Metabolism of cofactors and vitamins

Biotin (vitamin H or vitamin B7) is the essential cofactor of biotin-dependent carboxylases, such as pyruvate carboxylase and acetyl-CoA carboxylase. Mammals cannot synthesize biotin, while in bacteria, fungi, and plants it is synthesized from pimelate thioester through different pathways. In E. coli and many organisms, pimelate thioester is derived from malonyl-ACP. The pathway starts with the methylation to malonyl-ACP methyl ester, followed by the fatty acid chain elongation cycle to form pimeloyl-ACP methyl ester, which is then demethylated to form pimeloyl-ACP. Pimeloyl-ACP is converted to biotin through the final four steps in the biotin bicyclic ring assembly, which are conserved among biotin-producing organisms. In B. subtilis, biotin is derived from pimeloyl-ACP formed by oxidative cleavage of long-chain acyl-ACPs. Some bacteria synthesize biotin from pimeloyl-CoA derived from pimelate. Biotin is covalently attached to biotin-dependent carboxylase by biotin protein ligase, also known as holocarboxylase synthase in mammals, to form an active holocarboxylase. After degradation of the biotinylated carboxylase into biocytin, it is further degraded by biotinidase to release free biotin, which is recycled in holocarboxylase synthesis. Biotin is catabolized by beta-oxidation of the valeric acid side chain or oxidation of sulfur in the heterocyclic ring.

## Pimeloyl-ACP biosynthesis, BioC-BioH pathway, malonyl-ACP => pimeloyl-ACP (module M00572, complete in this genome)
1) Malonyl-[acyl-carrier protein] => Malonyl-[acp] methyl ester. S-Adenosyl-L-methionine + Malonyl-[acyl-carrier protein] <=> S-Adenosyl-L-homocysteine + Malonyl-[acp] methyl ester (R09543, EC 2.1.1.197). Catalysed by malonyl-CoA O-methyltransferase: CY96_19670.
2) Malonyl-[acp] methyl ester => 3-Ketoglutaryl-[acp] methyl ester. Malonyl-[acp] methyl ester + Malonyl-[acyl-carrier protein] <=> 3-Ketoglutaryl-[acp] methyl ester + CO2 + Acyl-carrier protein (R10115, EC 2.3.1.179). Catalysed by 3-oxoacyl-[acyl-carrier-protein] synthase II: CY96_05080.
3) 3-Ketoglutaryl-[acp] methyl ester => 3-Hydroxyglutaryl-[acp] methyl ester. 3-Ketoglutaryl-[acp] methyl ester + NADPH + H+ <=> 3-Hydroxyglutaryl-[acp] methyl ester + NADP+ (R10116, EC 1.1.1.100). Catalysed by 3-oxoacyl-[acyl-carrier protein] reductase: CY96_00065, CY96_18010, fabG (CY96_22265), CY96_18330, CY96_16770, CY96_15680, CY96_28740.
4) 3-Hydroxyglutaryl-[acp] methyl ester => Enoylglutaryl-[acp] methyl ester. 3-Hydroxyglutaryl-[acp] methyl ester <=> Enoylglutaryl-[acp] methyl ester + H2O (R10117, EC 4.2.1.59). Catalysed by 3-hydroxyacyl-[acyl-carrier-protein] dehydratase: CY96_13300, CY96_25485.
5) Enoylglutaryl-[acp] methyl ester => Glutaryl-[acp] methyl ester. Enoylglutaryl-[acp] methyl ester + NADPH + H+ <=> Glutaryl-[acp] methyl ester + NADP+ (R10118, EC 1.3.1.10). Catalysed by enoyl-[acyl-carrier protein] reductase I: CY96_05305.
6) Glutaryl-[acp] methyl ester => 3-Ketopimeloyl-[acp] methyl ester. Glutaryl-[acp] methyl ester + Malonyl-[acyl-carrier protein] <=> 3-Ketopimeloyl-[acp] methyl ester + CO2 + Acyl-carrier protein (R10119, EC 2.3.1.179). Catalysed by 3-oxoacyl-[acyl-carrier-protein] synthase II: CY96_05080.
7) 3-Ketopimeloyl-[acp] methyl ester => 3-Hydroxypimeloyl-[acp] methyl ester. 3-Ketopimeloyl-[acp] methyl ester + NADPH + H+ <=> 3-Hydroxypimeloyl-[acp] methyl ester + NADP+ (R10120, EC 1.1.1.100). Catalysed by 3-oxoacyl-[acyl-carrier protein] reductase: CY96_00065, CY96_18010, fabG, CY96_18330, CY96_16770, CY96_15680, CY96_28740.
8) 3-Hydroxypimeloyl-[acp] methyl ester => Enoylpimeloyl-[acp] methyl ester. 3-Hydroxypimeloyl-[acp] methyl ester <=> Enoylpimeloyl-[acp] methyl ester + H2O (R10121, EC 4.2.1.59). Catalysed by 3-hydroxyacyl-[acyl-carrier-protein] dehydratase: CY96_13300, CY96_25485.
9) Enoylpimeloyl-[acp] methyl ester => Pimeloyl-[acyl-carrier protein] methyl ester. Enoylpimeloyl-[acp] methyl ester + NADPH + H+ <=> Pimeloyl-[acyl-carrier protein] methyl ester + NADP+ (R10122, EC 1.3.1.10). Catalysed by enoyl-[acyl-carrier protein] reductase I: CY96_05305.
10) Pimeloyl-[acyl-carrier protein] methyl ester => Pimeloyl-[acyl-carrier protein]. Pimeloyl-[acyl-carrier protein] methyl ester + H2O <=> Pimeloyl-[acyl-carrier protein] + Methanol (R09725, EC 3.1.1.85). Catalysed by pimeloyl-[acyl-carrier protein] methyl ester esterase: CY96_19675.

## Biotin biosynthesis, pimeloyl-ACP/CoA => biotin (module M00123, complete in this genome)
1) Pimeloyl-[acyl-carrier protein] => 8-Amino-7-oxononanoate. Pimeloyl-[acyl-carrier protein] + L-Alanine <=> 8-Amino-7-oxononanoate + Acyl-carrier protein + CO2 (R10124, EC 2.3.1.47). Catalysed by 8-amino-7-oxononanoate synthase: CY96_19680.
2) New starting compound: Pimeloyl-CoA => 8-Amino-7-oxononanoate. Pimeloyl-CoA + L-Alanine <=> 8-Amino-7-oxononanoate + CoA + CO2 (R03210, EC 2.3.1.47). Catalysed by 8-amino-7-oxononanoate synthase: CY96_19680.
3) 8-Amino-7-oxononanoate => 7,8-Diaminononanoate. S-Adenosyl-L-methionine + 8-Amino-7-oxononanoate <=> S-Adenosyl-4-methylthio-2-oxobutanoate + 7,8-Diaminononanoate (R03231, EC 2.6.1.62). Catalysed by adenosylmethionine---8-amino-7-oxononanoate aminotransferase: CY96_19690.
4) 7,8-Diaminononanoate => Dethiobiotin. ATP + 7,8-Diaminononanoate + CO2 <=> ADP + Orthophosphate + Dethiobiotin (R03182, EC 6.3.3.3). Catalysed by dethiobiotin synthetase: CY96_19685.
5) Dethiobiotin => Biotin. Dethiobiotin + Sulfur donor + 2 S-Adenosyl-L-methionine + 2 e- + 2 H+ <=> Biotin + 2 L-Methionine + 2 5'-Deoxyadenosine (R01078, EC 2.8.1.6). Catalysed by biotin synthase: CY96_19665.

## Further reactions
- 8-Amino-7-(carboxyamino)nonanoate => Dethiobiotin. 8-Amino-7-(carboxyamino)nonanoate + ATP <=> Dethiobiotin + ADP + Orthophosphate (R12934, EC 6.3.3.3). Catalysed by dethiobiotin synthetase: CY96_19685.
- Biotin => Biotinyl-5'-AMP. ATP + Biotin <=> Diphosphate + Biotinyl-5'-AMP (R01074, EC 6.3.4.15). Catalysed by BirA family transcriptional regulator, biotin operon repressor / biotin---[acetyl-CoA-carboxylase] ligase: CY96_06855.
- Biotinyl-5'-AMP => Holo-[carboxylase]. Biotinyl-5'-AMP + Apo-[carboxylase] <=> AMP + Holo-[carboxylase] (R05145, EC 6.3.4.15). Catalysed by BirA family transcriptional regulator, biotin operon repressor / biotin---[acetyl-CoA-carboxylase] ligase: CY96_06855.

## Modules complete in this genome
- Biotin biosynthesis, pimeloyl-ACP/CoA => biotin (M00123)
- Pimeloyl-ACP biosynthesis, BioC-BioH pathway, malonyl-ACP => pimeloyl-ACP (M00572)
